A KEGG organism pathway
Organism: Neisseria leonii (Prokaryotes > Bacteria > Betaproteobacteria > Neisseria)
Projected from a reference pathway through KEGG orthologs, so not all of it need apply to this organism.
Only part of this genome's gene assignments is listed here.

Genes
dnaK (ORY85_09040): molecular chaperone DnaK [K04043]
groL (ORY85_05690): chaperonin GroEL [K04077; EC 5.6.1.7]

Name of this pathway: Integrated stress response (ISR) signaling pathway - Neisseria leonii
KEGG pathway nln04156
Class: Cellular Processes > Cell growth and death
